External stimuli response > light > red/far red light > PHY-A translocation regulator (FHY1/FHL)
Davidia involucrata, MapMan bin assignment (PLAZA 5.0)

Identifier: 26.1.1.2
Parent bin: External stimuli response > light > red/far red light

Genes assigned to this bin (2):
- Dinv35582
- Dinv37157
